Pathway: Pyrimidine metabolism - Kineococcus sp. DHX-1
KEGG pathway kih00240
Organism: Kineococcus sp. DHX-1
Projected from a reference pathway through KEGG orthologs, so not all of it need apply to this organism.
Only part of this genome's gene assignments is listed here.
Class: Metabolism > Nucleotide metabolism

Reactions
* Orotate + 5-Phospho-alpha-D-ribose 1-diphosphate <=> Orotidine 5'-phosphate. Orotidine 5'-phosphate + Diphosphate <=> Orotate + 5-Phospho-alpha-D-ribose 1-diphosphate (R01870, EC 2.4.2.10). Catalysed by orotate phosphoribosyltransferase: pyrE (ACFEMC_01680).
* dTMP => dTDP. ATP + dTMP <=> ADP + dTDP (R02094, EC 2.7.4.9). Catalysed by dTMP kinase: tmk (ACFEMC_18915).
* dUMP => dUDP. ATP + dUMP <=> ADP + dUDP (R02098, EC 2.7.4.9). Catalysed by dTMP kinase: tmk.
* dCTP => dUTP. dCTP + H2O <=> dUTP + Ammonia (R02325, EC 3.5.4.13). Catalysed by dCTP deaminase: dcd (ACFEMC_01230).
